Respiration in Paeniclostridium sordellii W2967
Subsystem of AGORA2 Paeniclostridium sordellii W2967, a genome-scale metabolic model of Paeniclostridium sordellii W2967, version 2.01. It holds 6 reactions and 9 genes.
Reactions are grouped by the subsystem they have in other AGORA2 strains.

1. ATP synthase (four protons for one ATP) (ATPS4), EC 3.6.3.14
   ADP [cytoplasm] + 4 H+ [extracellular] + phosphate [cytoplasm] -> ATP [cytoplasm] + H2O [cytoplasm] + 3 H+ [cytoplasm]
   Genes: Paeniclostridium_sordellii_W2967__.RAST.CDS.3213 and Paeniclostridium_sordellii_W2967__.RAST.CDS.3211 and unknown gene and Paeniclostridium_sordellii_W2967__.RAST.CDS.3214 and Paeniclostridium_sordellii_W2967__.RAST.CDS.3212 and unknown gene and Paeniclostridium_sordellii_W2967__.RAST.CDS.3210 and Paeniclostridium_sordellii_W2967__.RAST.CDS.3218 and unknown gene
   MetaNetX MNXR81785

2. cytochrome oxidase bd (ubiquinol-8: 2 protons) (CYTBD), EC 1.10.3.14
   2 H+ [cytoplasm] + 0.5 O2 [cytoplasm] + Ubiquinol-8 [cytoplasm] -> H2O [cytoplasm] + 2 H+ [extracellular] + Ubiquinone-8 [cytoplasm]
   Genes: unknown genes and Paeniclostridium_sordellii_W2967__.RAST.CDS.387 and unknown genes
   MetaNetX MNXR55178

3. hydrogen:ferredoxin oxidoreductase (HYD4), EC 1.12.7.2
   Reduced ferredoxin -> Oxidized ferredoxin + Hydrogen  (cytoplasm)

4. NADH dehydrogenase (menaquinone-8 & 0 protons) (NADH10), EC 1.6.5.3
   H+ + Menaquinone 8 + NADH -> Menaquinol 8 + NAD+  (cytoplasm)
   Genes: Paeniclostridium_sordellii_W2967__.RAST.CDS.91 or Paeniclostridium_sordellii_W2967__.RAST.CDS.1702
   MetaNetX MNXR83428

5. NADH dehydrogenase (ubiquinone-8 ) (NADH5), EC 1.6.5.3
   H+ + NADH + Ubiquinone-8 -> NAD+ + Ubiquinol-8  (cytoplasm)
   Genes: Paeniclostridium_sordellii_W2967__.RAST.CDS.1702 or Paeniclostridium_sordellii_W2967__.RAST.CDS.91
   MetaNetX MNXR83430

6. NADH dehydrogenase (demethylmenaquinone-8 & 0 protons) (NADH9), EC 1.6.5.3
   2-Demethylmenaquinone 8 + H+ + NADH -> 2-Demethylmenaquinol 8 + NAD+  (cytoplasm)
   Genes: Paeniclostridium_sordellii_W2967__.RAST.CDS.91 or Paeniclostridium_sordellii_W2967__.RAST.CDS.1702
   MetaNetX MNXR26765